MapMan bin: Coenzyme metabolism > chlorophyll metabolism > chlorophyll biosynthesis > chlorophyllide a oxygenase (CAO)
Species: Spirodela polyrhiza
Database: MapMan bin assignment (PLAZA 5.0)
Identifier: 7.13.1.6
Parent bin: Coenzyme metabolism > chlorophyll metabolism > chlorophyll biosynthesis

Genes assigned to this bin (2):
- Spipo9G0042000
- Spipo13G0010100
